Oxidative phosphorylation - Rathayibacter festucae
KEGG pathway rfs00190
Organism: Rathayibacter festucae (Prokaryotes > Bacteria > Actinomycetota > Rathayibacter)
Genes are placed on KEGG's reference pathway by orthology. The organism may not use every step.
Class: Metabolism > Energy metabolism

[Reactions]
Succinate + Quinone => Fumarate + Hydroquinone. Quinone + Succinate <=> Hydroquinone + Fumarate (R02164, EC 1.3.5.1). Catalysed by succinate dehydrogenase flavoprotein subunit: C1I64_05795, C1I64_02155; succinate dehydrogenase iron-sulfur subunit: C1I64_02150; succinate dehydrogenase cytochrome b subunit: sdhC (C1I64_02165); succinate dehydrogenase membrane anchor subunit: C1I64_02160.

[Other genes on the map]
C1I64_10845: NADH dehydrogenase FAD-containing subunit [K03885; EC 1.6.5.9]
C1I64_13570: pyridine nucleotide-disulfide oxidoreductase [K03885; EC 1.6.5.9]
C1I64_08775: ubiquinol-cytochrome C reductase [K03890; EC 7.1.1.8]
C1I64_08780: ubiquinol-cytochrome c reductase cytochrome b subunit [K03891; EC 7.1.1.8]
C1I64_08770: cystathionine beta-lyase [K03889; EC 7.1.1.8]
C1I64_08060: protoheme IX farnesyltransferase [K02257; EC 2.5.1.141]
C1I64_08785: cytochrome c oxidase subunit IV [K27109; EC 7.1.1.9]
C1I64_08765: cytochrome B [K02276; EC 7.1.1.9]
ctaD (C1I64_08790): cytochrome c oxidase subunit I [K02274; EC 7.1.1.9]
coxB (C1I64_08795): cytochrome c oxidase subunit II [K02275; EC 7.1.1.9]
C1I64_08055: cytochrome oxidase assembly protein [K02259; EC 1.17.99.9]
C1I64_03855: cytochrome ubiquinol oxidase subunit I [K00425; EC 7.1.1.7]
cydB (C1I64_03860): cytochrome d ubiquinol oxidase subunit II [K00426; EC 7.1.1.7]
C1I64_03360: F0F1 ATP synthase subunit alpha [K02111; EC 7.1.2.2, 7.2.2.1]
atpD (C1I64_03370): F0F1 ATP synthase subunit beta [K02112; EC 7.1.2.2, 7.2.2.1]
C1I64_03365: F0F1 ATP synthase subunit gamma [K02115]
C1I64_03355: F0F1 ATP synthase subunit delta [K02113]
C1I64_03375: F0F1 ATP synthase subunit epsilon [K02114]
atpB (C1I64_03340): ATP synthase F0 subunit A [K02108]
C1I64_03350: F0F1 ATP synthase subunit B [K02109]
atpE (C1I64_03345): ATP synthase F0 subunit C [K02110]
C1I64_13680: inorganic diphosphatase [K01507; EC 3.6.1.1]
C1I64_01430: RNA degradosome polyphosphate kinase [K00937; EC 2.7.4.1]
ppk2 (C1I64_02950): polyphosphate kinase 2 [K22468; EC 2.7.4.34]

[Modules complete in this genome]
Succinate dehydrogenase, prokaryotes (M00149)
Cytochrome bc1 complex respiratory unit (M00151)
Cytochrome c oxidase, prokaryotes (M00155)
F-type ATPase, prokaryotes and chloroplasts (M00157)
